Galactose metabolism - Caldicellulosiruptor saccharolyticus
KEGG pathway csc00052
Organism: Caldicellulosiruptor saccharolyticus (Prokaryotes > Bacteria > other Bacillota > Caldicellulosiruptor)
Genes are placed on KEGG's reference pathway by orthology. The organism may not use every step.
Class: Metabolism > Carbohydrate metabolism

[UDP-Gal biosynthesis, Gal => UDP-Gal (module M00554, complete in this genome)]
1) alpha-D-Galactose => alpha-D-Galactose 1-phosphate. ATP + alpha-D-Galactose <=> ADP + alpha-D-Galactose 1-phosphate (R01092, EC 2.7.1.6). Catalysed by galactokinase: Csac_1511.
2) alpha-D-Galactose 1-phosphate <=> UDP-alpha-D-galactose. UDP-glucose + alpha-D-Galactose 1-phosphate <=> D-Glucose 1-phosphate + UDP-alpha-D-galactose (R00955, EC 2.7.7.12). Catalysed by UDPglucose--hexose-1-phosphate uridylyltransferase: Csac_1510.

[Further reactions]
  UDP-alpha-D-galactose <=> UDP-glucose. UDP-glucose <=> UDP-alpha-D-galactose (R00291, EC 5.1.3.2). Catalysed by UDP-glucose 4-epimerase: Csac_1512, Csac_1597.
  D-Tagatose 6-phosphate <=> D-Tagatose 1,6-bisphosphate. D-Tagatose 6-phosphate + ATP <=> D-Tagatose 1,6-bisphosphate + ADP (R03236, EC 2.7.1.11). Catalysed by 6-phosphofructokinase 1: Csac_1830; ATP-dependent phosphofructokinase / diphosphate-dependent phosphofructokinase: Csac_2366.
  D-Tagatose 6-phosphate <=> D-Tagatose 1,6-bisphosphate. CTP + D-Tagatose 6-phosphate <=> CDP + D-Tagatose 1,6-bisphosphate (R03237, EC 2.7.1.11). Catalysed by 6-phosphofructokinase 1: Csac_1830.
  D-Tagatose 6-phosphate <=> D-Tagatose 1,6-bisphosphate. UTP + D-Tagatose 6-phosphate <=> UDP + D-Tagatose 1,6-bisphosphate (R03238, EC 2.7.1.11). Catalysed by 6-phosphofructokinase 1: Csac_1830.
  D-Tagatose 6-phosphate <=> D-Tagatose 1,6-bisphosphate. ITP + D-Tagatose 6-phosphate <=> IDP + D-Tagatose 1,6-bisphosphate (R03239, EC 2.7.1.11). Catalysed by 6-phosphofructokinase 1: Csac_1830.
  Lactose => alpha-D-Glucose + D-Galactose. Lactose + H2O <=> alpha-D-Glucose + D-Galactose (R01678, EC 3.2.1.23). Catalysed by beta-galactosidase: Csac_0362, Csac_2686, Csac_2734.
  alpha-D-Glucose <=> alpha-D-Glucose 6-phosphate. ATP + alpha-D-Glucose <=> ADP + alpha-D-Glucose 6-phosphate (R01786, EC 2.7.1.2). Catalysed by glucokinase: Csac_0778.
  Galactan => D-Galactose. Galactan + H2O <=> D-Galactose + Galactan (R01105, EC 3.2.1.23). Catalysed by beta-galactosidase: Csac_0362, Csac_2686, Csac_2734; beta-galactosidase: Csac_1018.
  alpha-D-Galactosyl-(1->3)-1D-myo-inositol <=> D-Galactose + myo-Inositol. alpha-D-Galactosyl-(1->3)-1D-myo-inositol + H2O <=> myo-Inositol + D-Galactose (R01194, EC 3.2.1.22). Catalysed by alpha-galactosidase: Csac_1562; alpha-galactosidase: Csac_1118.
  Raffinose => Sucrose. Raffinose + H2O <=> D-Galactose + Sucrose (R01103, EC 3.2.1.22). Catalysed by alpha-galactosidase: Csac_1562; alpha-galactosidase: Csac_1118.
  Sucrose => D-Glucose + D-Fructose. Sucrose + H2O <=> D-Fructose + D-Glucose (R00801, EC 3.2.1.10). Catalysed by oligo-1,6-glucosidase: Csac_2428.
  Melibiose => D-Galactose + D-Glucose. Melibiose + H2O <=> D-Galactose + D-Glucose (R01101, EC 3.2.1.22). Catalysed by alpha-galactosidase: Csac_1562; alpha-galactosidase: Csac_1118.
  Stachyose => D-Galactose + Raffinose. Stachyose + H2O <=> Raffinose + D-Galactose (R03634, EC 3.2.1.22). Catalysed by alpha-galactosidase: Csac_1562; alpha-galactosidase: Csac_1118.
  D-Gal alpha 1->6D-Gal alpha 1->6D-Glucose => Melibiose + D-Galactose. D-Gal alpha 1->6D-Gal alpha 1->6D-Glucose + H2O <=> D-Galactose + Melibiose (R05549, EC 3.2.1.22). Catalysed by alpha-galactosidase: Csac_1562; alpha-galactosidase: Csac_1118.
  D-Glucose 1-phosphate <=> UDP-glucose. UTP + D-Glucose 1-phosphate <=> Diphosphate + UDP-glucose (R00289, EC 2.7.7.9). Catalysed by UTP--glucose-1-phosphate uridylyltransferase: Csac_1600.
  3-beta-D-Galactosyl-sn-glycerol <=> Glycerol + D-Galactose. 3-beta-D-Galactosyl-sn-glycerol + H2O <=> D-Galactose + Glycerol (R01104, EC 3.2.1.22). Catalysed by alpha-galactosidase: Csac_1562; alpha-galactosidase: Csac_1118.
  Epimelibiose <=> D-Mannose + D-Galactose. Epimelibiose + H2O <=> D-Mannose + D-Galactose (R01329, EC 3.2.1.22). Catalysed by alpha-galactosidase: Csac_1562; alpha-galactosidase: Csac_1118.
  Melibiitol <=> D-Sorbitol + D-Galactose. Melibiitol + H2O <=> D-Sorbitol + D-Galactose (R02926, EC 3.2.1.22). Catalysed by alpha-galactosidase: Csac_1562; alpha-galactosidase: Csac_1118.

[Modules complete in this genome]
  UDP-Gal biosynthesis, Gal => UDP-Gal (M00554)
